Riboflavin metabolism in Hodgkinia cicadicola (strain Dsem)
Subsystem of Path2Models BMID000000141151, a genome-scale metabolic model of Hodgkinia cicadicola (strain Dsem). It holds 9 reactions and 7 genes.
The model assigns no subsystems; reactions are grouped by the KEGG pathway of their KEGG reaction, so a group may be only a fragment of its pathway. Arrows are two-way because the pipeline did not curate directions.

1. GTP 7,8-8,9-dihydrolase (diphosphate-forming) (MNXR2835_i), EC 3.5.4.25
   3 H2O + GTP <=> 2 H(+) + diphosphate(3-) + formate + 2,5-diamino-4-hydroxy-6-(5-phosphonatoribosylamino)pyrimidine(3-)  (intracellular)
   KEGG R00425

2. 2,5-Diamino-6-hydroxy-4-(5-phosphoribosylamino)-pyrimidine 2-aminohydrolase (MNXR1583_i), EC 3.5.4.26
   H(+) + H2O + 2,5-diamino-4-hydroxy-6-(5-phosphonatoribosylamino)pyrimidine(3-) <=> NH4(+) + 5-amino-6-(5-phospho-D-ribosylamino)uracil  (intracellular)
   Genes: HCDSEM_136 or MetaCyc_GI67_137_MONOMER
   KEGG R03459

3. 5-amino-6-(5-phosphoribitylamino)uracil:NADP+ 1'-oxidoreductase (MNXR745_i), EC 1.1.1.193
   H(+) + 5-amino-6-(5-phospho-D-ribosylamino)uracil + NADPH <=> 5-amino-6-(5-phospho-D-ribitylamino)uracil + NADP(+)  (intracellular)
   Genes: HCDSEM_136 or MetaCyc_GI67_137_MONOMER
   KEGG R03458

4. R07280 (MNXR4352_i), EC 3.1.3.-
   5-amino-6-(D-ribitylamino)uracil + phosphate <=> 5-amino-6-(5-phospho-D-ribitylamino)uracil + H2O  (intracellular)
   KEGG R07280

5. D-ribulose 5-phosphate formate-lyase (L-3,4-dihydroxybutan-2-one 4-phosphate-forming) (MNXR55201_i), EC 4.1.99.12
   H(+) + 1-deoxy-L-glycero-tetrulose 4-phosphate + formate <=> D-ribulose 5-phosphate(2-)  (intracellular)
   KEGG R07281

6. ATP:FMN adenylyltransferase (MNXR55426_i), EC 2.7.7.2
   H(+) + ATP + flavin mononucleotide <=> diphosphate(3-) + FAD  (intracellular)
   Genes: MetaCyc_GI67_139_MONOMER
   KEGG R00161

7. ATP:riboflavin 5'-phosphotransferase (MNXR55877_i), EC 2.7.1.26
   H(+) + flavin mononucleotide + ADP <=> riboflavin + ATP  (intracellular)
   Genes: MetaCyc_GI67_139_MONOMER
   KEGG R00549

8. 6,7-Dimethyl-8-(1-D-ribityl)lumazine:6,7-dimethyl-8-(1-D-ribityl)lumazine 2,3-butanediyltransferase (MNXR4584_i), EC 2.5.1.9
   H(+) + riboflavin + 5-amino-6-(D-ribitylamino)uracil <=> H(+) + 2 6,7-dimethyl-8-(1-D-ribityl)lumazine  (intracellular)
   Genes: HCDSEM_137 or MetaCyc_GI67_138_MONOMER
   KEGG R00066

9. 5-amino-6-(D-ribitylamino)uracil butanedionetransferase (MNXR55878_i), EC 2.5.1.78, 2.5.1.9
   H(+) + 6,7-dimethyl-8-(1-D-ribityl)lumazine + 2 H2O + phosphate <=> H(+) + 1-deoxy-L-glycero-tetrulose 4-phosphate + 5-amino-6-(D-ribitylamino)uracil  (intracellular)
   Genes: HCDSEM_141 or MetaCyc_GI67_142_MONOMER
   KEGG R04457

Genes: HCDSEM_136, MetaCyc_GI67_137_MONOMER, HCDSEM_141, MetaCyc_GI67_142_MONOMER, HCDSEM_137, MetaCyc_GI67_138_MONOMER, MetaCyc_GI67_139_MONOMER